Glycolysis in Aquisalinus flavus

Class: Carbohydrate degradation. Proteins placed by automatic annotation (unreviewed entries).

Sub-pathway: D-glyceraldehyde 3-phosphate and glycerone phosphate from D-glucose
Step 2 of 4: glucose-6-phosphate isomerase (EC 5.3.1.9). Genes: pgi (GCM10011342_00850, A0A8J2V4G5)
  alpha-D-glucose 6-phosphate = beta-D-fructose 6-phosphate [RHEA:11816]

Sub-pathway: D-glyceraldehyde 3-phosphate from glycerone phosphate
Step 1 of 1: triose-phosphate isomerase (EC 5.3.1.1). Genes: GCM10011342_20700 (A0A8J2V5G9), cbbJ (GCM10011342_11020, A0A8J2Y7N2)
  D-glyceraldehyde 3-phosphate = dihydroxyacetone phosphate [RHEA:18585]

Sub-pathway: pyruvate from D-glyceraldehyde 3-phosphate
Step 2 of 5: phosphoglycerate kinase (EC 2.7.2.3). Genes: pgk (GCM10011342_16720, A0A8J2Y7X2)
  (2R)-3-phosphoglycerate + ATP = (2R)-3-phospho-glyceroyl phosphate + ADP [RHEA:14801]
Step 3 of 5: phosphoglycerate mutase (2,3-diphosphoglycerate-dependent) (EC 5.4.2.11); phosphoglycerate mutase (2,3-diphosphoglycerate-independent) (EC 5.4.2.12). Genes: gpmA (GCM10011342_19470, A0A8J2V4N1)
  (2R)-2-phosphoglycerate = (2R)-3-phosphoglycerate [RHEA:15901]
Step 4 of 5: phosphopyruvate hydratase (EC 4.2.1.11). Genes: eno (GCM10011342_10940, A0A8J2V7A1)
  (2R)-2-phosphoglycerate = phosphoenolpyruvate + H2O [RHEA:10164]
Step 5 of 5: pyruvate kinase (EC 2.7.1.40). Genes: GCM10011342_21910 (A0A8J2V2P2)
  pyruvate + ATP = phosphoenolpyruvate + ADP + H(+) [RHEA:18157]

Not placed at a step:
Other members. Genes: GCM10011342_16710 (A0A8J2Y6X0)
